# Glycine, serine and threonine metabolism - Pararhodospirillum photometricum
KEGG pathway rpm00260
Organism: Pararhodospirillum photometricum (Prokaryotes > Bacteria > Alphaproteobacteria > Pararhodospirillum)
Projected from a reference pathway through KEGG orthologs, so not all of it need apply to this organism.
Class: Metabolism > Amino acid metabolism

Serine is derived from 3-phospho-D-glycerate, an intermediate of glycolysis, and glycine is derived from serine. Threonine is an essential amino acid, which animals cannot synthesize. In bacteria and plants, threonine is derived from aspartate.

[Threonine biosynthesis, aspartate => homoserine => threonine (module M00018, complete in this genome)]
(1) L-Aspartate => 4-Phospho-L-aspartate. ATP + L-Aspartate <=> ADP + 4-Phospho-L-aspartate (R00480, EC 2.7.2.4). Catalysed by aspartate kinase: RSPPHO_00219.
(2) 4-Phospho-L-aspartate => L-Aspartate 4-semialdehyde. L-Aspartate 4-semialdehyde + Orthophosphate + NADP+ <=> 4-Phospho-L-aspartate + NADPH + H+ (R02291, EC 1.2.1.11). Catalysed by aspartate-semialdehyde dehydrogenase: RSPPHO_02717.
(3) L-Aspartate 4-semialdehyde <=> L-Homoserine. L-Homoserine + NAD+ <=> L-Aspartate 4-semialdehyde + NADH + H+ (R01773, EC 1.1.1.3). Catalysed by homoserine dehydrogenase: RSPPHO_01286. Alternatively: L-Homoserine + NADP+ <=> L-Aspartate 4-semialdehyde + NADPH + H+ (R01775, EC 1.1.1.3). Catalysed by homoserine dehydrogenase: RSPPHO_01286.
(4) L-Homoserine => O-Phospho-L-homoserine. ATP + L-Homoserine <=> ADP + O-Phospho-L-homoserine (R01771, EC 2.7.1.39). Catalysed by homoserine kinase type II: thrB (RSPPHO_02684).
(5) O-Phospho-L-homoserine => L-Threonine. O-Phospho-L-homoserine + H2O <=> L-Threonine + Orthophosphate (R01466, EC 4.2.3.1). Catalysed by threonine synthase: RSPPHO_00738.

[Serine biosynthesis, glycerate-3P => serine (module M00020, complete in this genome)]
(1) 3-Phospho-D-glycerate <=> 3-Phosphonooxypyruvate. 3-Phospho-D-glycerate + NAD+ <=> 3-Phosphonooxypyruvate + NADH + H+ (R01513, EC 1.1.1.95). Catalysed by D-3-phosphoglycerate dehydrogenase / 2-oxoglutarate reductase: serA (RSPPHO_02023), RSPPHO_00633.
(2) 3-Phosphonooxypyruvate <=> O-Phospho-L-serine. O-Phospho-L-serine + 2-Oxoglutarate <=> 3-Phosphonooxypyruvate + L-Glutamate (R04173, EC 2.6.1.52). Catalysed by phosphoserine aminotransferase: RSPPHO_02022.
(3) O-Phospho-L-serine => L-Serine. O-Phospho-L-serine + H2O <=> L-Serine + Orthophosphate (R00582, EC 3.1.3.3). Catalysed by phosphoserine phosphatase: RSPPHO_03179.

[Glycine cleavage system (module M00621, complete in this genome)]
(1) Glycine + Lipoylprotein <=> [Protein]-S8-aminomethyldihydrolipoyllysine + CO2 (R03425, EC 1.4.4.2). Catalysed by glycine cleavage system P protein (glycine dehydrogenase) subunit 1: gcvPA (RSPPHO_02416); glycine cleavage system P protein (glycine dehydrogenase) subunit 2: RSPPHO_02415.
(2) [Protein]-S8-aminomethyldihydrolipoyllysine + Tetrahydrofolate <=> Dihydrolipoylprotein + 5,10-Methylenetetrahydrofolate + Ammonia (R04125, EC 2.1.2.10). Catalysed by glycine cleavage system T protein (aminomethyltransferase): RSPPHO_02418.
(3) Dihydrolipoylprotein => Lipoylprotein. Dihydrolipoylprotein + NAD+ <=> Lipoylprotein + NADH + H+ (R03815, EC 1.8.1.4). Catalysed by dihydrolipoyl dehydrogenase: RSPPHO_02123, RSPPHO_02150.
(4) From the substrate of step 2: Glycine + Tetrahydrofolate => Ammonia + 5,10-Methylenetetrahydrofolate. Glycine + Tetrahydrofolate + NAD+ <=> 5,10-Methylenetetrahydrofolate + Ammonia + CO2 + NADH + H+ (R01221, EC 1.4.1.27). Catalysed by glycine cleavage system P protein (glycine dehydrogenase) subunit 1: gcvPA; glycine cleavage system P protein (glycine dehydrogenase) subunit 2: RSPPHO_02415; dihydrolipoyl dehydrogenase: RSPPHO_02123, RSPPHO_02150; glycine cleavage system T protein (aminomethyltransferase): RSPPHO_02418; glycine cleavage system H protein: gcvH (RSPPHO_02417).

[Cysteine biosynthesis, homocysteine + serine => cysteine (module M00338, complete in this genome)]
(1) L-Serine + L-Homocysteine => L-Cystathionine. L-Serine + L-Homocysteine <=> L-Cystathionine + H2O (R01290, EC 4.2.1.22). Catalysed by cystathionine beta-synthase: RSPPHO_02829.
(2) L-Cystathionine <=> L-Cysteine. L-Cystathionine + H2O <=> L-Cysteine + Ammonia + 2-Oxobutanoate (R01001, EC 4.4.1.1). Catalysed by cystathionine gamma-lyase: RSPPHO_02828.

[Further reactions]
* Sarcosine => Glycine. Sarcosine + H2O + Oxygen <=> Glycine + Formaldehyde + Hydrogen peroxide (R00610, EC 1.5.3.1). Catalysed by sarcosine oxidase, subunit alpha: RSPPHO_02304; sarcosine oxidase, subunit beta: RSPPHO_02336; sarcosine oxidase, subunit delta: RSPPHO_02305; sarcosine oxidase, subunit gamma: RSPPHO_02303.
* Sarcosine => Glycine. Sarcosine + Tetrahydrofolate + Oxygen <=> Glycine + 5,10-Methylenetetrahydrofolate + Hydrogen peroxide (R12967, EC 1.5.3.24). Catalysed by sarcosine oxidase, subunit alpha: RSPPHO_02304; sarcosine oxidase, subunit beta: RSPPHO_02336; sarcosine oxidase, subunit delta: RSPPHO_02305; sarcosine oxidase, subunit gamma: RSPPHO_02303.
* Glycine <=> L-Serine. 5,10-Methylenetetrahydrofolate + Glycine + H2O <=> Tetrahydrofolate + L-Serine (R00945, EC 2.1.2.1). Catalysed by glycine hydroxymethyltransferase: glyA2 (RSPPHO_02038).
* Glycine => 5-Aminolevulinate. Succinyl-CoA + Glycine <=> 5-Aminolevulinate + CoA + CO2 (R00830, EC 2.3.1.37). Catalysed by 5-aminolevulinate synthase: RSPPHO_00402.
* L-Serine => L-Cysteine. L-Serine + Hydrogen sulfide <=> L-Cysteine + H2O (R00891, EC 4.2.1.22). Catalysed by cystathionine beta-synthase: RSPPHO_02829.
* L-Serine => Phosphatidylserine. CDP-diacylglycerol + L-Serine <=> CMP + Phosphatidylserine (R01800, EC 2.7.8.8). Catalysed by CDP-diacylglycerol---serine O-phosphatidyltransferase: RSPPHO_00332.
* L-Serine => L-Tryptophan. L-Serine + Indoleglycerol phosphate <=> L-Tryptophan + D-Glyceraldehyde 3-phosphate + H2O (R02722, EC 4.2.1.20). Catalysed by tryptophan synthase alpha chain: RSPPHO_02672; tryptophan synthase beta chain: RSPPHO_02671; tryptophan synthase beta chain: RSPPHO_01933.
* D-Glycerate => 2-Phospho-D-glycerate. D-Glycerate + ATP <=> 2-Phospho-D-glycerate + ADP (R08572, EC 2.7.1.165). Catalysed by glycerate 2-kinase: RSPPHO_01014.
* 2-Phospho-D-glycerate <=> 3-Phospho-D-glycerate (R01518, EC 5.4.2.12). Catalysed by 2,3-bisphosphoglycerate-independent phosphoglycerate mutase: RSPPHO_02063.

[Compounds on the reference map, across all species]
CO2; Ammonia; Pyruvate; Glycine; Glyoxylate; L-Aspartate; L-Serine; L-Tryptophan; L-Cysteine; Tetrahydrofolate; 2-Oxobutanoate; Choline; 5,10-Methylenetetrahydrofolate; Hydroxypyruvate; L-Threonine; 3-Phospho-D-glycerate; Sarcosine; D-Glycerate; L-Homoserine; Creatine; 5-Aminolevulinate; L-Aspartate 4-semialdehyde; Methylglyoxal; Betaine aldehyde; Guanidinoacetate; 2-Phospho-D-glycerate; Betaine; D-Serine; 1,3-Diaminopropane; O-Phospho-L-serine; N,N-Dimethylglycine; O-Phospho-L-homoserine; [Protein]-S8-aminomethyldihydrolipoyllysine; Aminoacetone; Lipoylprotein; L-Cystathionine; Phosphatidylserine; Dihydrolipoylprotein; 4-Phospho-L-aspartate; (R)-1-Aminopropan-2-ol; 3-Phosphonooxypyruvate; L-2,4-Diaminobutanoate; L-2-Amino-3-oxobutanoic acid; L-Allothreonine; Ectoine; N(gamma)-Acetyldiaminobutyrate; 5-Hydroxyectoine; N(alpha)-Acetyl-L-2,4-diaminobutyrate

[Modules complete in this genome]
* Serine biosynthesis, glycerate-3P => serine (M00020)
* Cysteine biosynthesis, homocysteine + serine => cysteine (M00338)
* Threonine biosynthesis, aspartate => homoserine => threonine (M00018)
* Glycine cleavage system (M00621)

[Related pathways]
* Glycolysis / Gluconeogenesis; Citrate cycle (TCA cycle); Purine metabolism; Alanine, aspartate and glutamate metabolism; Cysteine and methionine metabolism; Valine, leucine and isoleucine biosynthesis; Lysine biosynthesis; Arginine and proline metabolism; Cyanoamino acid metabolism; D-Amino acid metabolism; Glycerophospholipid metabolism; Pyruvate metabolism; Glyoxylate and dicarboxylate metabolism; Propanoate metabolism; Methane metabolism; Porphyrin metabolism; Sulfur metabolism
